Organism: Ricinus communis
Source: CastorbeanCyc enzyme list, placed on PMN pathways by enzyme name (computationally predicted pathway/genome database)

Steps:
1. GTP + H2O => H+ + formate + 7,8-dihydroneopterin 3'-triphosphate (EC 3.5.4.16)
   enzyme: GTP cyclohydrolase I, encoded by 30120.T000013
2. 7,8-dihydroneopterin 3'-triphosphate + H2O => H+ + 7,8-dihydroneopterin 3'-phosphate + diphosphate (EC 3.6.1.67)
   enzyme: dihydroneopterin triphosphate diphosphatase, encoded by 29738.T000025
3. 7,8-dihydroneopterin 3'-phosphate + H2O => D-erythro-7,8-dihydroneopterin + phosphate (EC 3.6.1)
   no enzyme is linked to this step in the database
4. D-erythro-7,8-dihydroneopterin => glycolaldehyde + 6-(hydroxymethyl)-7,8-dihydropterin (EC 4.1.2.25)
   enzyme: dihydroneopterin aldolase, encoded by 45919.T000002, 29333.T000034, 30204.T000038
5. 6-(hydroxymethyl)-7,8-dihydropterin + ATP => H+ + (7,8-dihydropterin-6-yl)methyl diphosphate + AMP (EC 2.7.6.3)
   enzyme: 2-amino-4-hydroxy-6-hydroxymethyldihydropteridine diphosphokinase, encoded by 29729.T000095, 30204.T000038, 31412.T000002

Genes (7): 30120.T000013, 29738.T000025, 45919.T000002, 29333.T000034, 30204.T000038, 29729.T000095, 31412.T000002

Pathway name: 6-hydroxymethyl-dihydropterin diphosphate biosynthesis I

Identifier: PWY-6147
Pathway class: 6-Hydroxymethyl-Dihydropterin Diphosphate Biosynthesis
Evidence in the reference record: experimental

Summary (from the reference record of this pathway):
6-hydroxymethyl-dihydropterin diphosphate is the pterin precursor for the biosynthesis of several important cofactors, including tetrahydrofolate, methanopterin and sarcinapterin. This pterin is synthesized from GTP in a pathway that starts with GTP cyclohydrolase I, which converts GTP into 7,8-dihydroneopterin triphosphate. The triphosphate motif is removed by process that is still not completely understood, and the resulting 7,8-dihydro-D-neopterin is converted to 6-hydroxymethyl-7,8-dihydropterin by dihydroneopterin aldolase (FolB). In plants the pterin moiety is formed from GTP in the cytosol.
